# Protein translocation > plasmodesmata intercellular trafficking

Organism: Beta vulgaris subsp. vulgaris
Source: MapMan bin assignment (MapMan store resource 534)

Protein translocation > plasmodesmata intercellular trafficking > regulatory protein (SIEL) (1):
bv5_103470_feii

Protein translocation > plasmodesmata intercellular trafficking > regulatory protein (MPB2C) (1):
bv5_113560_jetz

Identifier: 23.6
Parent bin: Protein translocation
Child terms with annotated genes: Protein translocation > plasmodesmata intercellular trafficking > regulatory protein (SIEL) (1); Protein translocation > plasmodesmata intercellular trafficking > regulatory protein (MPB2C) (1)
